Organism: Caenorhabditis elegans
EC: 1.14.16.1

Reactions catalysed:
L-Tryptophan + Tetrahydrobiopterin + Oxygen => 5-Hydroxy-L-tryptophan + 4a-Hydroxytetrahydrobiopterin

Enzyme or complex: Tryptophan 5-hydroxylase 1 (Probable phenylalanine-4-hydroxylase 1, pah-1, UniProt P90925)